Organism: Cenchrus purpureus
Source: MapMan bin assignment (PLAZA 5.0)

Genes assigned to this bin (7):
GWHGAORA037675, GWHGAORA032822, GWHGAORA027475, GWHGAORA055918, GWHGAORA042194, GWHGAORA027507, GWHGAORA002708

MapMan bin: RNA processing > pre-mRNA splicing > spliceosome-associated non-snRNP factor activities > splicing factor (SR30/34)
Identifier: 16.2.6.1
Parent bin: RNA processing > pre-mRNA splicing > spliceosome-associated non-snRNP factor activities
